Organism: Homo sapiens

Predicted complexes listed under this subunit:
AVIL, VIL1, [this subunit] [hu.MAP3]

Subunit: SP4